Pathway: ABC transporters - Ictalurus punctatus (channel catfish)
KEGG pathway ipu02010
Organism: Ictalurus punctatus (channel catfish) (Eukaryotes > Animals > Fishes > Siluriformes)
Genes are placed on KEGG's reference pathway by orthology. The organism may not use every step.
Class: Environmental Information Processing > Membrane transport

The ATP-binding cassette (ABC) transporters form one of the largest known protein families, and are widespread in bacteria, archaea, and eukaryotes. They couple ATP hydrolysis to active transport of a wide variety of substrates such as ions, sugars, lipids, sterols, peptides, proteins, and drugs. The structure of a prokaryotic ABC transporter usually consists of three components; typically two integral membrane proteins each having six transmembrane segments, two peripheral proteins that bind and hydrolyze ATP, and a periplasmic (or lipoprotein) substrate-binding protein. Many of the genes for the three components form operons as in fact observed in many bacterial and archaeal genomes. On the other hand, in a typical eukaryotic ABC transporter, the membrane spanning protein and the ATP-binding protein are fused, forming a multi-domain protein with the membrane-spanning domain (MSD) and the nucleotide-binding domain (NBD).

Genes
* cftr (108264684): cystic fibrosis transmembrane conductance regulator [K05031; EC 5.6.1.6]
* abcc8b (108264060): ATP-binding cassette sub-family C member 8 [K05032]
* abcc8 (108274972): ATP-binding cassette sub-family C member 8 isoform X1 [K05032]
* abcc9 (108280018): ATP-binding cassette sub-family C member 9 isoform X2 [K05033]
* 108260577: phospholipid-transporting ATPase ABCA1 isoform X1 [K05641]
* abca1a (108260597): phospholipid-transporting ATPase ABCA1a isoform X3 [K05641]
* abca7 (108271263): phospholipid-transporting ATPase ABCA1 isoform X1 [K05641]
* abca1b (108275029): phospholipid-transporting ATPase ABCA1b [K05641]
* abca2 (108255734): ATP-binding cassette sub-family A member 2 [K05642]
* abca3b (108276781): phospholipid-transporting ATPase ABCA3 [K05643]
* abca4b (108280303): retinal-specific phospholipid-transporting ATPase ABCA4 [K05644]
* abca12 (108266476): uncharacterized protein LOC108266476 [K05646]
* abca5 (108274146): ATP-binding cassette sub-family A member 5 [K05648]
* tap1 (108256340): antigen peptide transporter 1 [K05653; EC 7.4.2.14]
* 108258487: antigen peptide transporter 2 [K05654; EC 7.4.2.14]
* 108258488: antigen peptide transporter 2 [K05654; EC 7.4.2.14]
* tap2t (108273873): antigen peptide transporter 2 [K05654; EC 7.4.2.14]
* abcb8 (108264085): mitochondrial potassium channel ATP-binding subunit isoform X1 [K05655]
* abcb9 (108255310): ATP-binding cassette sub-family B member 9 [K05656]
* abcb10 (108263624): ATP-binding cassette sub-family B member 10, mitochondrial isoform X1 [K05657]
* abcb4 (108256530): ATP-binding cassette, sub-family B (MDR/TAP), member 4 isoform X2 [K05658; EC 7.6.2.2]
* abcb5 (108267330): ATP-dependent translocase ABCB1 isoform X1 [K05660]
* abcb6a (108258352): ATP-binding cassette sub-family B member 6 [K05661]
* abcb6b (108266852): ATP-binding cassette sub-family B member 6 [K05661]
* abcb7 (108268980): iron-sulfur clusters transporter ABCB7, mitochondrial [K05662]
* abcb11a (108266938): bile salt export pump isoform X1 [K05664]
* abcb11b (108270741): bile salt export pump isoform X1 [K05664]
* abcc6a (108273058): multidrug resistance-associated protein 1 [K05665; EC 7.6.2.3]
* 108277488: multidrug resistance-associated protein 1 isoform X1 [K05665; EC 7.6.2.3]
* abcc1 (108277493): multidrug resistance-associated protein 1 [K05665; EC 7.6.2.3]
* abcc2 (108260913): canalicular multispecific organic anion transporter 1 isoform X3 [K05666]
* abcc3 (108274010): ATP-binding cassette sub-family C member 3 isoform X1 [K05667]
* abcc5 (108264352): multidrug resistance-associated protein 5 [K05668]
* wu:fb13g09 (108274673): ATP-binding cassette sub-family C member 5 isoform X1 [K05668]
* abcc12 (108259369): ATP-binding cassette sub-family C member 12 isoform X1 [K05672]
* abcc4 (108273071): multidrug resistance-associated protein 4 isoform X1 [K05673]
* abcc10 (108270735): ATP-binding cassette sub-family C member 10 isoform X1 [K05674]
* abcd1 (108265308): ATP-binding cassette sub-family D member 1 [K05675; EC 7.6.2.4]
* abcd2 (108280146): ATP-binding cassette sub-family D member 2 [K05676; EC 7.6.2.4]
* abcd3a (108268996): ATP-binding cassette sub-family D member 3a isoform X1 [K05677; EC 7.6.2.4]
* 108280417: ATP-binding cassette sub-family D member 3 isoform X1 [K05677; EC 7.6.2.4]
* abcd4 (108269622): ATP-binding cassette sub-family D member 4 [K05678; EC 7.6.2.8]
* abcg1 (108277612): ATP-binding cassette sub-family G member 1 [K05679]
* abcg4a (108259699): ATP-binding cassette sub-family G member 4 isoform X1 [K05680]
* abcg4b (108277504): ATP-binding cassette sub-family G member 4b [K05680]
* abcg2b (108258688): broad substrate specificity ATP-binding cassette transporter ABCG2b isoform X1 [K05681]
* 108261237: broad substrate specificity ATP-binding cassette transporter ABCG2 isoform X1 [K05681]
* 108262954: broad substrate specificity ATP-binding cassette transporter ABCG2-like [K05681]
* 108262959: broad substrate specificity ATP-binding cassette transporter ABCG2 isoform X1 [K05681]
* abcg2a (108275736): broad substrate specificity ATP-binding cassette transporter ABCG2 [K05681]
* abcg5 (108263668): ATP-binding cassette sub-family G member 5 [K05683]
* abcg8 (108263667): ATP-binding cassette sub-family G member 8 [K05684]
